Organism: Camellia sinensis
Source: TeaCyc enzyme list, placed on PMN pathways by enzyme name (computationally predicted pathway/genome database)

Reaction steps:
1. hν [cytosol] + 2 plastoquinone + 4 H+ [out] + 2 H2O [in] => 2 plastoquinol + 4 H+ [in] + dioxygen [in] (EC 1.10.3.9)
   enzyme: photosystem II, encoded by CSS0020436, CSS0023111, CSS0023573, CSS0000221, CSS0023915, CSS0027898, CSS0029334, CSS0010961, CSS0011377, CSS0011542, CSS0031106, CSS0044489, CSS0033337, CSS0037852, CSS0040333
2. a plastoquinol + 2 oxidized plastocyanin [in] + 2 H+ [out] => a plastoquinone + 4 H+ [in] + 2 reduced plastocyanin [in] (EC 7.1.1.6)
   enzyme: plastoquinol-plastocyanin reductase, encoded by CSS0001075, CSS0013440, CSS0018719
3. hν [cytosol] + a reduced plastocyanin [in] + an oxidized ferredoxin [iron-sulfur] cluster [out] => an oxidized plastocyanin [in] + a reduced ferredoxin [iron-sulfur] cluster [out] (EC 1.97.1.12)
   enzyme: photosystem I, encoded by CSS0022105, CSS0007721, CSS0007900, CSS0009229, CSS0010064, CSS0045008, CSS0045275, CSS0014876, CSS0016265
4. NADP+ [out] + H+ [out] + 2 reduced ferredoxin [iron-sulfur] cluster [out] <=> 2 oxidized ferredoxin [iron-sulfur] cluster [out] + NADPH [out] (EC 1.18.1.2)
   no enzyme is linked to this step in the database
5. glycerone phosphate + D-glyceraldehyde 3-phosphate <=> β-D-fructofuranose 1,6-bisphosphate (EC 4.1.2.13)
   enzyme: fructose-bisphosphate aldolase, encoded by CSS0024901, CSS0007205, CSS0028383, CSS0031505, CSS0012679, CSS0031899, CSS0036693, CSS0037862, CSS0037988, CSS0038080
   follows step 13
6. β-D-fructofuranose 1,6-bisphosphate + H2O => β-D-fructofuranose 6-phosphate + phosphate (EC 3.1.3.11; location: periplasm (sensu Gram-negative Bacteria), cytosol)
   enzyme: fructose-1,6-bisphosphatase, encoded by CSS0041036, CSS0041919, CSS0042699, CSS0027484, CSS0009735, CSS0010930, CSS0010949, CSS0030665, CSS0033979
7. β-D-fructofuranose 6-phosphate + D-glyceraldehyde 3-phosphate <=> D-erythrose 4-phosphate + D-xylulose 5-phosphate (EC 2.2.1.1)
   enzyme: transketolase, encoded by CSS0023997, CSS0011294, CSS0012627, CSS0019185
8. D-xylulose 5-phosphate <=> D-ribulose 5-phosphate (EC 5.1.3.1)
   enzyme: ribulose-phosphate 3-epimerase, encoded by CSS0002529, CSS0027332, CSS0013884, CSS0047408, CSS0016834
   follows step 16
9. D-ribulose 5-phosphate + ATP => H+ + D-ribulose-1,5-bisphosphate + ADP (EC 2.7.1.19)
   enzyme: phosphoribulokinase, encoded by CSS0041235, CSS0008149, CSS0032391, CSS0016333
   follows step 17
10. D-ribulose-1,5-bisphosphate + CO2 + H2O => 2 3-phospho-D-glycerate + 2 H+ (EC 4.1.1.39)
   enzyme: ribulose bisphosphate carboxylase, encoded by CSS0020155, CSS0042222, CSS0024931, CSS0028701, CSS0015687
11. 3-phospho-D-glycerate + ATP <=> 3-phospho-D-glyceroyl phosphate + ADP (EC 2.7.2.3)
   enzyme: phosphoglycerate kinase, encoded by CSS0003368, CSS0004914, CSS0006742, CSS0009901, CSS0031407, CSS0031762, CSS0045093, CSS0013350, CSS0033452, CSS0046019, CSS0046607, CSS0036422, CSS0037282, CSS0016993
12. 3-phospho-D-glyceroyl phosphate + NADPH + H+ => D-glyceraldehyde 3-phosphate + phosphate + NADP+ (EC 1.2.1.13)
   enzyme: glyceraldehyde-3-phosphate dehydrogenase, encoded by CSS0043619, CSS0022957, CSS0023562, CSS0000856, CSS0023920, CSS0001753, CSS0002062, CSS0007620, CSS0027832, CSS0028943, CSS0032053, CSS0032823, CSS0033284, CSS0034881, CSS0050274, CSS0016228
13. D-glyceraldehyde 3-phosphate <=> glycerone phosphate (EC 5.3.1.1)
   enzyme: triose-phosphate isomerase, encoded by CSS0020373, CSS0000332, CSS0001105, CSS0046841, CSS0047152, CSS0047862
14. D-sedoheptulose 1,7-bisphosphate <=> glycerone phosphate + D-erythrose 4-phosphate (EC 4.1.2.13)
   no enzyme is linked to this step in the database
15. H2O + D-sedoheptulose 1,7-bisphosphate => D-sedoheptulose 7-phosphate + phosphate (EC 3.1.3.37)
   enzyme: sedoheptulose bisphosphatase, encoded by CSS0041794, CSS0032234, CSS0038355, CSS0038881
16. D-sedoheptulose 7-phosphate + D-glyceraldehyde 3-phosphate <=> D-ribose 5-phosphate + D-xylulose 5-phosphate (EC 2.2.1.1)
   enzyme: transketolase, encoded by CSS0023997, CSS0011294, CSS0012627, CSS0019185
17. D-ribose 5-phosphate <=> D-ribulose 5-phosphate (EC 5.3.1.6)
   enzyme: ribose-5-phosphate isomerase, encoded by CSS0019604, CSS0021335, CSS0023575, CSS0000531, CSS0024772, CSS0007044, CSS0007807, CSS0046492, CSS0047717

Genes (113): CSS0020436, CSS0023111, CSS0023573, CSS0000221, CSS0023915, CSS0027898, CSS0029334, CSS0010961, CSS0011377, CSS0011542, CSS0031106, CSS0044489, CSS0033337, CSS0037852, CSS0040333, CSS0001075, CSS0013440, CSS0018719, CSS0022105, CSS0007721, CSS0007900, CSS0009229, CSS0010064, CSS0045008, CSS0045275, CSS0014876, CSS0016265, CSS0024901, CSS0007205, CSS0028383, CSS0031505, CSS0012679, CSS0031899, CSS0036693, CSS0037862, CSS0037988, CSS0038080, CSS0041036, CSS0041919, CSS0042699, CSS0027484, CSS0009735, CSS0010930, CSS0010949, CSS0030665, CSS0033979, CSS0023997, CSS0011294, CSS0012627, CSS0019185, CSS0002529, CSS0027332, CSS0013884, CSS0047408, CSS0016834, CSS0041235, CSS0008149, CSS0032391, CSS0016333, CSS0020155, CSS0042222, CSS0024931, CSS0028701, CSS0015687, CSS0003368, CSS0004914, CSS0006742, CSS0009901, CSS0031407, CSS0031762, CSS0045093, CSS0013350, CSS0033452, CSS0046019, CSS0046607, CSS0036422, CSS0037282, CSS0016993, CSS0043619, CSS0022957, CSS0023562, CSS0000856, CSS0023920, CSS0001753, CSS0002062, CSS0007620, CSS0027832, CSS0028943, CSS0032053, CSS0032823, CSS0033284, CSS0034881, CSS0050274, CSS0016228, CSS0020373, CSS0000332, CSS0001105, CSS0046841, CSS0047152, CSS0047862, CSS0041794, CSS0032234, CSS0038355, CSS0038881, CSS0019604, CSS0021335, CSS0023575, CSS0000531, CSS0024772, CSS0007044, CSS0007807, CSS0046492, CSS0047717

The pathway described above is: oxygenic photosynthesis

Identifier: PHOTOALL-PWY
Synonyms: C3 photosynthesis
Pathway class: Photosynthesis
Sub-pathways: Calvin-Benson-Bassham cycle; photosynthesis light reactions
Linked pathways: CO2 -> CO2 input
Expected taxonomic range: Glaucocystophyceae; Haptophyceae; Rhizaria; stramenopiles; Cryptophyta; Euglenozoa; Rhodophyta; Cyanobacteriota; Viridiplantae

Summary (from the reference record of this pathway):
Photosynthesis is a process in which energy from sunlight is harvested and used to fix CO2 into carbohydrates. Photosynthesis occurrs in bacteria, algae, phytoplankton and higher plants. During photosynthesis the solar energy is trapped by light-harvesting complexes, and used to split a donor molecule, generating high potential electrons that are channeled to NADP+, forming NADPH, which can be used to reduce CO2.

In oxygenic photosynthesis the donor molecule is water, resulting in the release of molecular dioxygen. Some bacteria perform anoxygenic photosynthesis, in which different donor molecules are used for production of high potential electrons. An example are phototrophic sufur bacteria, which use sulfide, releasing molecular sulfur as a by-product.

Photosynthesis is divided into two general subprocesses: the "light reactions" and the "dark reactions". The light reactions comprise the trapping of sunlight, the production of NADPH and ATP, and the release of molecular dioxygen (see photosynthesis light reactions).

The dark reactions, better known as the Calvin-Benson-Bassham cycle, comprise of the use of NADPH and ATP to fix CO2 and produce carbohydrates.
